# Scarb2
Organism: Rattus norvegicus (translated from human by orthology)
Evidence: text mining, prediction, high-throughput screens or automatic expansion of pathway diagrams; not curated as such by hand
Identifier: P27615
Protein name: Lysosome membrane protein 2

Text-mined or predicted regulation:
Ppard induces transcription of Scarb2 [GEREDB; PMID 19439761]
Transcription factors without a cited paper, each regulates transcription of Scarb2: A0A8I5ZMQ8, Fos, Foxa1, Gata2, Hnf4a, Tfap2c [PAZAR, DoRothEA confidence D]; Mitf [ARACNe-GTEx, PAZAR, DoRothEA confidence D]